L-methionine biosynthesis via de novo pathway in Synechococcus lacustris str. Tous

Class: Amino-acid biosynthesis. Proteins placed by automatic annotation (unreviewed entries).

Sub-pathway: L-homoserine from L-aspartate
Step 1 of 3: aspartate kinase (EC 2.7.2.4). Genes: C7K08_06925 (A0A2P7EEG6)
  L-aspartate + ATP = 4-phospho-L-aspartate + ADP [RHEA:23776]
Step 2 of 3: aspartate-semialdehyde dehydrogenase (EC 1.2.1.11). Genes: asd (C7K08_02205, A0A2P7EGX5)
  L-aspartate 4-semialdehyde + phosphate + NADP(+) = 4-phospho-L-aspartate + NADPH + H(+) [RHEA:24284]
Step 3 of 3: homoserine dehydrogenase (EC 1.1.1.3). Genes: C7K08_08725 (A0A2P7EDU8)
  L-homoserine + NADP(+) = L-aspartate 4-semialdehyde + NADPH + H(+) [RHEA:15761]

Sub-pathway: L-methionine from L-homocysteine (MetH route)
Step 1 of 1: methionine synthase (EC 2.1.1.13). Genes: metH (C7K08_06705, A0A2P7EEM4)
  (6S)-5-methyl-5,6,7,8-tetrahydrofolate + L-homocysteine = (6S)-5,6,7,8-tetrahydrofolate + L-methionine [RHEA:11172]
